One subsystem of AGORA2 Pantoea agglomerans MP2, a genome-scale metabolic model of Pantoea agglomerans MP2, version 2.01: 180 reactions and 101 genes.
Reactions are grouped by the subsystem they have in other AGORA2 strains.

- ATP + Water → ADP + proton + hydrogenphosphate in the cytoplasm. Demand for ATP, Cytosolic, no gene assigned.
- → DNA replication in the cytoplasm. DNA replication, encoded by Pantoea_agglomerans_MP2__.RAST.CDS.2848 and unknown gene and Pantoea_agglomerans_MP2__.RAST.CDS.930 and Pantoea_agglomerans_MP2__.RAST.CDS.4046 and (Pantoea_agglomerans_MP2__.RAST.CDS.3044 or Pantoea_agglomerans_MP2__.RAST.CDS.4047) and Pantoea_agglomerans_MP2__.RAST.CDS.1629 and unknown gene and Pantoea_agglomerans_MP2__.RAST.CDS.1231 and unknown gene and Pantoea_agglomerans_MP2__.RAST.CDS.4153 and Pantoea_agglomerans_MP2__.RAST.CDS.3446 and Pantoea_agglomerans_MP2__.RAST.CDS.2989 and Pantoea_agglomerans_MP2__.RAST.CDS.4264 and Pantoea_agglomerans_MP2__.RAST.CDS.1132 and unknown gene and Pantoea_agglomerans_MP2__.RAST.CDS.3419 and Pantoea_agglomerans_MP2__.RAST.CDS.3424 and Pantoea_agglomerans_MP2__.RAST.CDS.3879 and unknown genes and Pantoea_agglomerans_MP2__.RAST.CDS.2231 and Pantoea_agglomerans_MP2__.RAST.CDS.4044 and unknown gene.
- → Protein biosynthesis in the cytoplasm. Protein biosynthesis, encoded by Pantoea_agglomerans_MP2__.RAST.CDS.4396 and Pantoea_agglomerans_MP2__.RAST.CDS.3614 and Pantoea_agglomerans_MP2__.RAST.CDS.3604 and Pantoea_agglomerans_MP2__.RAST.CDS.1483 and Pantoea_agglomerans_MP2__.RAST.CDS.1841 and Pantoea_agglomerans_MP2__.RAST.CDS.4202 and Pantoea_agglomerans_MP2__.RAST.CDS.3523 and (Pantoea_agglomerans_MP2__.RAST.CDS.1123 or Pantoea_agglomerans_MP2__.RAST.CDS.3878) and Pantoea_agglomerans_MP2__.RAST.CDS.4060 and Pantoea_agglomerans_MP2__.RAST.CDS.3669 and Pantoea_agglomerans_MP2__.RAST.CDS.3445 and Pantoea_agglomerans_MP2__.RAST.CDS.2784 and Pantoea_agglomerans_MP2__.RAST.CDS.3288 and Pantoea_agglomerans_MP2__.RAST.CDS.4366 and Pantoea_agglomerans_MP2__.RAST.CDS.3612 and Pantoea_agglomerans_MP2__.RAST.CDS.3607 and Pantoea_agglomerans_MP2__.RAST.CDS.3626 and Pantoea_agglomerans_MP2__.RAST.CDS.4468 and Pantoea_agglomerans_MP2__.RAST.CDS.3618 and Pantoea_agglomerans_MP2__.RAST.CDS.3183 and Pantoea_agglomerans_MP2__.RAST.CDS.3634 and Pantoea_agglomerans_MP2__.RAST.CDS.3526 and Pantoea_agglomerans_MP2__.RAST.CDS.3524 and Pantoea_agglomerans_MP2__.RAST.CDS.934 and Pantoea_agglomerans_MP2__.RAST.CDS.3621 and Pantoea_agglomerans_MP2__.RAST.CDS.1164 and Pantoea_agglomerans_MP2__.RAST.CDS.4365 and Pantoea_agglomerans_MP2__.RAST.CDS.3622 and Pantoea_agglomerans_MP2__.RAST.CDS.3192 and Pantoea_agglomerans_MP2__.RAST.CDS.1233 and Pantoea_agglomerans_MP2__.RAST.CDS.3603 and unknown gene and Pantoea_agglomerans_MP2__.RAST.CDS.2983 and Pantoea_agglomerans_MP2__.RAST.CDS.3623 and Pantoea_agglomerans_MP2__.RAST.CDS.1840 and Pantoea_agglomerans_MP2__.RAST.CDS.3926 and Pantoea_agglomerans_MP2__.RAST.CDS.3613 and Pantoea_agglomerans_MP2__.RAST.CDS.3615 and Pantoea_agglomerans_MP2__.RAST.CDS.3601 and Pantoea_agglomerans_MP2__.RAST.CDS.3927 and Pantoea_agglomerans_MP2__.RAST.CDS.1842 and unknown gene and Pantoea_agglomerans_MP2__.RAST.CDS.3180 and Pantoea_agglomerans_MP2__.RAST.CDS.915 and Pantoea_agglomerans_MP2__.RAST.CDS.3628 and Pantoea_agglomerans_MP2__.RAST.CDS.1933 and Pantoea_agglomerans_MP2__.RAST.CDS.4426 and Pantoea_agglomerans_MP2__.RAST.CDS.4061 and Pantoea_agglomerans_MP2__.RAST.CDS.3616 and Pantoea_agglomerans_MP2__.RAST.CDS.3611 and unknown gene and Pantoea_agglomerans_MP2__.RAST.CDS.1455 and Pantoea_agglomerans_MP2__.RAST.CDS.3619 and Pantoea_agglomerans_MP2__.RAST.CDS.3594 and Pantoea_agglomerans_MP2__.RAST.CDS.4201 and Pantoea_agglomerans_MP2__.RAST.CDS.4048 and Pantoea_agglomerans_MP2__.RAST.CDS.4395 and unknown gene and Pantoea_agglomerans_MP2__.RAST.CDS.3608 and Pantoea_agglomerans_MP2__.RAST.CDS.3635 and Pantoea_agglomerans_MP2__.RAST.CDS.3072 and Pantoea_agglomerans_MP2__.RAST.CDS.3610 and Pantoea_agglomerans_MP2__.RAST.CDS.3620 and Pantoea_agglomerans_MP2__.RAST.CDS.791 and Pantoea_agglomerans_MP2__.RAST.CDS.3627 and Pantoea_agglomerans_MP2__.RAST.CDS.3625 and Pantoea_agglomerans_MP2__.RAST.CDS.1843 and Pantoea_agglomerans_MP2__.RAST.CDS.3605 and Pantoea_agglomerans_MP2__.RAST.CDS.4203 and Pantoea_agglomerans_MP2__.RAST.CDS.2399 and Pantoea_agglomerans_MP2__.RAST.CDS.3609 and Pantoea_agglomerans_MP2__.RAST.CDS.1619 and Pantoea_agglomerans_MP2__.RAST.CDS.3624 and Pantoea_agglomerans_MP2__.RAST.CDS.2386 and Pantoea_agglomerans_MP2__.RAST.CDS.1122 and Pantoea_agglomerans_MP2__.RAST.CDS.1838 and Pantoea_agglomerans_MP2__.RAST.CDS.789.
- → RNA transcription in the cytoplasm. RNA transcription, encoded by Pantoea_agglomerans_MP2__.RAST.CDS.3181 and Pantoea_agglomerans_MP2__.RAST.CDS.2907 and Pantoea_agglomerans_MP2__.RAST.CDS.4205 and unknown gene and Pantoea_agglomerans_MP2__.RAST.CDS.3110 and unknown gene and Pantoea_agglomerans_MP2__.RAST.CDS.4049 and Pantoea_agglomerans_MP2__.RAST.CDS.3602 and Pantoea_agglomerans_MP2__.RAST.CDS.3440 and Pantoea_agglomerans_MP2__.RAST.CDS.3447 and Pantoea_agglomerans_MP2__.RAST.CDS.4422 and unknown gene and Pantoea_agglomerans_MP2__.RAST.CDS.4204.
Boundary reactions, cytoplasm, leaves the system: 2-(Hydroxymethyl)phenol; 4-Hydroxy-benzyl alcohol; 5-deoxyribose; 5-Methylthio-D-ribose; Hydroquinone.
Boundary reactions, cytoplasm, both ways: 4,5-dihydroxy-2,3-pentanedione; Produced biomass.
Boundary reactions, extracellular, both ways: (S)-propane-1,2-diol; meso-2,6-Diaminoheptanedioate; 2-Dehydro-3-deoxy-D-gluconate; 2-Hydroxyphenylacetate; 4-Aminobutanoate; L-cysteate(1-); Acetate; Acetaldehyde; N-acetyl-D-glucosamine; (R)-Acetoin; Adenosine; Adenosylcobalamin; 2-Oxoglutarate; D-alanine; L-alanyl-L-aspartate; L-alanyl-L-glutamine; L-alanyl-L-glutamate; L-alanylglycine; L-alanyl-L-histidine; L-alanyl-L-leucine; L-alanyl-L-threonine; Allantoin; L-arabinose; Arbutin; L-arginine; arsenite; arsenate; L-aspartate; butanesulfonate; benzoate; Benzamide; calcium(2+); Cob(I)alamin; Cob(II)alamin; Cadmium; cellobiose; L-cysteinylglycine; Choline; Citrate; Chloride; Carbon dioxide; Co2+; cytosine; Cu2+; Cyanate; Cytidine; 2-deoxyadenosine; Deoxycytidine; Deoxyguanosine; Diacetyl; Deoxyinosine; 2-deoxy-D-ribose; Deoxyuridine; Ethanolamine; ethanesulfonate; Ethanol; Fe2+; Fe3+; Ferrichrome; Formate; D-Fructose; L-Fucose 1-phosphate; Fumarate; D-Glucose 6-phosphate; D-Galactose; D-Galactarate; D-Galactonate; galactitol; D-Galacturonate; D-Glucosamine; glycolaldehyde; D-glucose; D-gluconate; D-glucarate(2-); D-glucuronate; L-glutamine; L-glutamate; Glycine; Glycyl-L-asparagine; Glycyl-L-aspartate; glycine betaine; Glycerol; Glycerol 3-phosphate; Gly-Cys; Glycyl-L-glutamine; Glycyl-L-glutamate; Glycylleucine; Glycyl-L-methionine; Glycylphenylalanine; Glycylproline; Glycyl-L-tyrosine; Guanosine; proton; Water; Hexadecanoate (n-C16:0); hexanesulfonate; Hg2+; L-histidine; Hypoxanthine; L-isoleucine; myo-inositol; Inosine; Isethionic acid; potassium; D-lactate; L-lactate; L-leucine; L-lysine; L-malate; Maltose; Maltohexaose; maltotriose; D-Mannose; D-Mannose 6-phosphate; D-Methionine; L-methionine; L-methionyl-L-alanine; L-methionine-R-sulfoxide; L-Methionine Sulfoxide; magnesium; Mn2+; D-Mannitol; 3-(n-Morpholino)Propanesulfonic Acid; Menaquinone 7; methanesulfonate; Sodium; Ammonium; NMN; Nitrite; Nitrate; O2; octadecanoate (n-C18:0); Ornithine; oxalate(2-); Lead; L-phenylalanine; Protoheme; hydrogenphosphate; (R)-Pantothenate; Diphosphate; Phenylpropanoate; L-proline; Putrescine; D-ribose; L-Rhamnose; Salicin; D-glucitol; D-serine; L-serine; Siroheme.
Boundary reactions, extracellular, both ways: sulfate; Spermidine; Succinate; Sucrose; sulfoacetate; Taurine; Thiamin; Thymidine; Trehalose; L-tryptophan; thiosulfate(2-); tetradecanoate (n-C14:0); L-tyrosine; uracil; Uridine; L-valine; Xanthine; aldehydo-D-xylose; Zinc.

Subsystem: Exchange/demand reaction